Glycine biosynthesis in Nonomuraea longispora

Class: Amino-acid biosynthesis. Proteins placed by automatic annotation (unreviewed entries).

Sub-pathway: glycine from L-serine
Step 1 of 1: glycine hydroxymethyltransferase (EC 2.1.2.1). Genes: glyA (E1267_00905, A0A4R4NP16), glyA (E1267_09760, A0A4V2XL20)
  (6R)-5,10-methylene-5,6,7,8-tetrahydrofolate + glycine + H2O = (6S)-5,6,7,8-tetrahydrofolate + L-serine [RHEA:15481]
